Organism: Bradyrhizobium niftali. Proteins placed by automatic annotation (unreviewed entries).

Sub-pathway: D-ribose 5-phosphate from beta-D-ribopyranose
Step 2 of 2: ribokinase (EC 2.7.1.15). Genes: rbsK (E4K65_38030, A0A4Y9LFD1), rbsK (E4K65_12950, A0A4Y9LZL3)
  D-ribose + ATP = D-ribose 5-phosphate + ADP + H(+) [RHEA:13697]

Pathway: D-ribose degradation (carbohydrate metabolism) in Bradyrhizobium niftali.
